Polyketide sugar unit biosynthesis - Pseudomonas palleroniana
KEGG pathway ppae00523
Organism: Pseudomonas palleroniana (Prokaryotes > Bacteria > other Gammaproteobacteria > Pseudomonas)
Projected from a reference pathway through KEGG orthologs, so not all of it need apply to this organism.
Class: Metabolism > Metabolism of terpenoids and polyketides

[dTDP-L-Rha biosynthesis, Glc-1P => dTDP-L-Rha (module M00793, complete in this genome)]
1. D-Glucose 1-phosphate => dTDP-glucose. dTTP + D-Glucose 1-phosphate <=> Diphosphate + dTDP-glucose (R02328, EC 2.7.7.24). Catalysed by glucose-1-phosphate thymidylyltransferase: rfbA (LDL65_12670).
2. dTDP-glucose => dTDP-4-oxo-6-deoxy-D-glucose. dTDP-glucose <=> dTDP-4-oxo-6-deoxy-D-glucose + H2O (R06513, EC 4.2.1.46). Catalysed by dTDP-glucose 4,6-dehydratase: rfbB (LDL65_12675).
3. dTDP-4-oxo-6-deoxy-D-glucose <=> dTDP-4-dehydro-beta-L-rhamnose (R06514, EC 5.1.3.13). Catalysed by dTDP-4-dehydrorhamnose 3,5-epimerase: rfbC (LDL65_12665).
4. dTDP-4-dehydro-beta-L-rhamnose => dTDP-L-rhamnose. dTDP-L-rhamnose + NADP+ <=> dTDP-4-dehydro-beta-L-rhamnose + NADPH + H+ (R02777, EC 1.1.1.133). Catalysed by dTDP-4-dehydrorhamnose reductase: LDL65_07865, rfbD (LDL65_12660), LDL65_19525.

[Modules complete in this genome]
* dTDP-L-Rha biosynthesis, Glc-1P => dTDP-L-Rha (M00793)
